Prolactin signaling pathway - Equus asinus (ass)
KEGG pathway eai04917
Organism: Equus asinus (ass) (Eukaryotes > Animals > Mammals > Perissodactyla)
Projected from a reference pathway through KEGG orthologs, so not all of it need apply to this organism.
Class: Organismal Systems > Endocrine system

## Interactions and regulation (reference wiring, genes placed by orthology)
  PRL activates PRLR.
  PRLR activates JAK2.
  JAK2 activates SHC1 group (SHC1, SHC2, SHC3, SHC4).
  SHC1 group activates SRC and GRB2.
  SRC activates PIK3CA group (PIK3CA, PIK3CD, PIK3CB, PIK3R3, PIK3R2, PIK3R1).
  PIK3CA group activates Phosphatidylinositol-3,4,5-trisphosphate.
  Phosphatidylinositol-3,4,5-trisphosphate activates AKT3/AKT1/AKT2.
  AKT3/AKT1/AKT2 inhibits FOXO3 by phosphorylation.
  GRB2 activates SOS1/SOS2.
  SOS1/SOS2 activates HRAS group (HRAS, KRAS, NRAS, 106829397 [KRAS]).
  HRAS group activates RAF1/106830991 [RAF1] and MAPK8/MAPK10/MAPK9.
  MAPK8/MAPK10/MAPK9 activates MAPK14 group (MAPK14, MAPK13, MAPK12, MAPK11).
  MAPK14 group activates MAPK3/MAPK1.
  MAPK3/MAPK1 indirectly activates FOS.
  FOS induces expression of CCND1.
  RAF1/106830991 [RAF1] activates MAP2K1/MAP2K2 by phosphorylation.
  RAF1/106830991 [RAF1] activates PIK3CA group.
  RAF1/106830991 [RAF1] activates Phosphatidylinositol-3,4,5-trisphosphate.
  AKT3/AKT1/AKT2 inhibits GSK3B by phosphorylation.
  GSK3B inhibits CCND1 by phosphorylation.
  MAP2K1/MAP2K2 activates MAPK3/MAPK1 by phosphorylation.
  JAK2 activates STAT1 group (STAT1, STAT3, STAT5B, 106826425 [STAT5A]).
  STAT1 group induces expression of CCND1, CISH, TNFSF11, ELF5, CSN2, LHCGR, ESR1/ESR2, IRF1, TH, PRLR, SLC2A2, GCK, CCND2 and INS.
  CISH inhibits PRLR.
  SOCS1 group (SOCS1, SOCS2, SOCS3, SOCS4, SOCS5, SOCS7, SOCS6) inhibits JAK2 and STAT1 group.
  TNFSF11 activates TNFRSF11A.
  TNFRSF11A indirectly activates NFKB1/RELA.
  NFKB1/RELA induces expression of CCND1.
  CGA/LHB activates LHCGR.
  LHCGR indirectly activates CYP17A1.

## Genes
  TH (106824091): tyrosine 3-monooxygenase [K00501; EC 1.14.16.2]
  CYP17A1 (106838161): steroid 17-alpha-hydroxylase/17,20 lyase [K00512; EC 1.14.14.19, 1.14.14.32]
  PIK3CA (106829313): phosphatidylinositol 4,5-bisphosphate 3-kinase catalytic subunit alpha isoform isoform X1 [K00922; EC 2.7.1.153]
  PIK3CD (106836695): phosphatidylinositol 4,5-bisphosphate 3-kinase catalytic subunit delta isoform isoform X1 [K00922; EC 2.7.1.153]
  PIK3CB (106838100): phosphatidylinositol 4,5-bisphosphate 3-kinase catalytic subunit beta isoform [K00922; EC 2.7.1.153]
  NFKB1 (106825951): nuclear factor NF-kappa-B p105 subunit isoform X1 [K02580]
  PIK3R3 (106822593): phosphoinositide-3-kinase regulatory subunit alpha/beta/delta [K02649]
  PIK3R2 (106824993): LOW QUALITY PROTEIN: phosphatidylinositol 3-kinase regulatory subunit beta [K02649]
  PIK3R1 (106840141): phosphatidylinositol 3-kinase regulatory subunit alpha isoform X2 [K02649]
  HRAS (106824973): GTPase HRas isoform X1 [K02833]
  GSK3B (106829188): glycogen synthase kinase-3 beta isoform X1 [K03083; EC 2.7.11.26]
  SOS1 (106825844): son of sevenless homolog 1 isoform X1 [K03099]
  SOS2 (106839506): son of sevenless homolog 2 isoform X1 [K03099]
  LHCGR (106835505): lutropin-choriogonadotropic hormone receptor isoform X3 [K04248]
  GRB2 (106830292): growth factor receptor-bound protein 2 isoform X1 [K04364]
  RAF1 (106829345): RAF proto-oncogene serine/threonine-protein kinase isoform X1 [K04366; EC 2.7.11.1]
  106830991: LOW QUALITY PROTEIN: RAF proto-oncogene serine/threonine-protein kinase-like [K04366; EC 2.7.11.1]
  MAP2K1 (106840602): dual specificity mitogen-activated protein kinase kinase 1 isoform X1 [K04368; EC 2.7.12.2]
  MAP2K2 (106832322): dual specificity mitogen-activated protein kinase kinase 2 [K04369; EC 2.7.12.2]
  MAPK3 (106845632): mitogen-activated protein kinase 3 [K04371; EC 2.7.11.24]
  MAPK1 (106848262): mitogen-activated protein kinase 1 [K04371; EC 2.7.11.24]
  FOS (106827712): proto-oncogene c-Fos [K04379]
  MAPK8 (106831384): mitogen-activated protein kinase 8 isoform X1 [K04440; EC 2.7.11.24]
  MAPK10 (106839421): mitogen-activated protein kinase 10 isoform X2 [K04440; EC 2.7.11.24]
  MAPK9 (106843729): mitogen-activated protein kinase 9 isoform X1 [K04440; EC 2.7.11.24]
  MAPK14 (106824547): mitogen-activated protein kinase 14 isoform X1 [K04441; EC 2.7.11.24]
  MAPK13 (106824582): mitogen-activated protein kinase 13 isoform X1 [K04441; EC 2.7.11.24]
  MAPK12 (106846005): mitogen-activated protein kinase 12 isoform X1 [K04441; EC 2.7.11.24]
  MAPK11 (106846006): mitogen-activated protein kinase 11 isoform X1 [K04441; EC 2.7.11.24]
  JAK2 (106843620): tyrosine-protein kinase JAK2 isoform X1 [K04447; EC 2.7.10.2]
  AKT3 (106835457): RAC-gamma serine/threonine-protein kinase isoform X1 [K04456; EC 2.7.11.1]
  AKT1 (106839597): RAC-alpha serine/threonine-protein kinase [K04456; EC 2.7.11.1]
  AKT2 (106843289): RAC-beta serine/threonine-protein kinase [K04456; EC 2.7.11.1]
  CCND1 (106844248): G1/S-specific cyclin-D1 [K04503]
  INS (139039679): insulin [K04526]
  STAT3 (106826327): signal transducer and activator of transcription 3 isoform X1 [K04692]
  SOCS1 (106836751): suppressor of cytokine signaling 1 [K04694]
  SOCS2 (106831177): suppressor of cytokine signaling 2 [K04695]
  SOCS3 (106845267): suppressor of cytokine signaling 3 [K04696]
  SOCS4 (106846111): suppressor of cytokine signaling 4 [K04697]
  SOCS5 (106826071): suppressor of cytokine signaling 5 [K04698]
  SOCS7 (106826445): suppressor of cytokine signaling 7 isoform X1 [K04699]
  SOCS6 (106844945): suppressor of cytokine signaling 6 [K04699]
  CISH (106830740): cytokine-inducible SH2-containing protein isoform X1 [K04701]
  RELA (106833569): transcription factor p65 isoform X1 [K04735]
  PRLR (106824748): prolactin receptor isoform X2 [K05081]
  TNFRSF11A (106832859): tumor necrosis factor receptor superfamily member 11A isoform X1 [K05147]
  PRL (106847015): prolactin isoform X1 [K05439]
  TNFSF11 (106847554): tumor necrosis factor ligand superfamily member 11 isoform X2 [K05473]
  SRC (106835088): proto-oncogene tyrosine-protein kinase Src [K05704; EC 2.7.10.2]
  SHC1 (106828516): SHC-transforming protein 1 isoform X3 [K06279]
  SLC2A2 (106847542): solute carrier family 2, facilitated glucose transporter member 2 [K07593]
  KRAS (106825548): GTPase KRas isoform X2 [K07827]
  106829397: GTPase KRas [K07827]
  NRAS (106835678): GTPase NRas [K07828]
  LHB (106838274): LOW QUALITY PROTEIN: lutropin/choriogonadotropin subunit beta [K08521]
  CGA (106835849): LOW QUALITY PROTEIN: glycoprotein hormones alpha chain [K08522]
  ESR1 (106822682): estrogen receptor isoform X1 [K08550]
  ESR2 (106839153): estrogen receptor beta [K08551]
  FOXO3 (106829766): forkhead box protein O3 [K09408]
  IRF1 (106841018): interferon regulatory factor 1 isoform X2 [K09444]
  CCND2 (106831500): G1/S-specific cyclin-D2 [K10151]
  STAT1 (106828796): signal transducer and activator of transcription 1-alpha/beta [K11220]
  106826425: signal transducer and activator of transcription 5A [K11223]
  STAT5B (106826362): LOW QUALITY PROTEIN: signal transducer and activator of transcription 5B [K11224]
  GCK (106822865): hexokinase-4 [K12407; EC 2.7.1.2]
  ELF5 (106837497): ETS-related transcription factor Elf-5 isoform X1 [K17101]
  CSN2 (106838845): beta-casein isoform X3 [K17107]
  SHC2 (106834253): LOW QUALITY PROTEIN: SHC-transforming protein 2 [K17447]
  SHC3 (106841633): LOW QUALITY PROTEIN: SHC-transforming protein 3 [K17448]
  SHC4 (106838625): SHC-transforming protein 4 [K17449]
